Organism: Oryza sativa ssp. indica
Source: MapMan bin assignment (PLAZA 5.0)

Genes assigned to this bin (2):
- OsR498G0204218000.01
- OsR498G0408760000.01

MapMan bin: Phytohormone action > auxin > conjugation and degradation > indole-3-acetic acid dioxygenase
Identifier: 11.2.3.4
Parent bin: Phytohormone action > auxin > conjugation and degradation
